Organism: Egretta garzetta. Proteins placed by automatic annotation (unreviewed entries).

Sub-pathway: (S)-lactate from pyruvate
Step 1 of 1: L-lactate dehydrogenase (EC 1.1.1.27). Genes: Z169_15577 (A0A091IU06), Z169_01653 (A0A091IZW0)
  (S)-lactate + NAD(+) = pyruvate + NADH + H(+) [RHEA:23444]

Pathway: pyruvate fermentation to lactate (fermentation) in Egretta garzetta.
